salidroside biosynthesis in Minicystis rosea
Subsystem of Minicystis-rosea (paromita98/RECONSTRUCTION-OF-GENOME-SCALE-METABOLIC-MODEL), a genome-scale metabolic model of Minicystis rosea. It holds 37 reactions and 5 genes.

1. L-tyrosine carboxy-lyase (tyramine-forming), EC 4.1.1.28, 4.1.1.25
   H+ + L-Tyrosine -> CO2 + Tyramine  (cytosol)
   Genes: NZ_CP016211_1_11373422_11374807 or NZ_CP016211_1_15368394_15369776

2. Tyramine:oxygen oxidoreductase(deaminating)(flavin-containing), EC 1.4.3.4, 1.4.3.9
   H2O + O2 + Tyramine -> H2O2 + NH3 + 4-Hydroxyphenylacetaldehyde  (cytosol)
   Genes: NZ_CP016211_1_7279936_7278818

3. 4-Hydroxyphenylethanol:NAD+ oxidoreductase, EC 1.1.1.90
   NAD + Tyrosol <-> H+ + NADH + 4-Hydroxyphenylacetaldehyde  (cytosol)
   Genes: NZ_CP016211_1_3667514_3666414

4. Ethanol:NAD+ oxidoreductase, EC 1.1.1.1
   NAD + Ethanol <-> H+ + NADH + Acetaldehyde  (cytosol)
   Genes: NZ_CP016211_1_3667514_3666414

5. Glycerol:NAD+ oxidoreductase, EC 1.1.1.21, 1.1.1.139
   NAD + Glycerol <-> H+ + NADH + D-Glyceraldehyde  (cytosol)
   Genes: NZ_CP016211_1_14617709_14618524 or NZ_CP016211_1_3667514_3666414

6. 3,4-Dihydroxy-L-phenylalanine carboxy-lyase, EC 4.1.1.28, 4.1.1.25
   H+ + L-Dopa -> CO2 + Dopamine  (cytosol)
   Genes: NZ_CP016211_1_11373422_11374807 or NZ_CP016211_1_15368394_15369776

7. 4-(2-Aminoethyl)-1,2-benzenediol:oxygen oxidoreductase(deaminating)(flavin-containing), EC 1.4.3.4, 1.4.3.9
   H2O + O2 + Dopamine -> H2O2 + NH3 + Protocatechuatealdehyde  (cytosol)
   Genes: NZ_CP016211_1_7279936_7278818

8. Retinol:NAD+ oxidoreductase, EC 1.1.1.1
   NAD + Retinol <-> H+ + NADH + Retinal  (cytosol)
   Genes: NZ_CP016211_1_3667514_3666414

9. Tryptamine:oxygen oxidoreductase(deaminating)(flavin-containing), EC 1.4.3.4, 1.4.3.9
   H2O + O2 + Tryptamine -> H2O2 + NH3 + Indoleacetaldehyde  (cytosol)
   Genes: NZ_CP016211_1_7279936_7278818

10. Propane-1,3-diol:NAD+ 1-oxidoreductase, EC 1.1.1.1
   H+ + NADH + Propanal <-> NAD + Optal  (cytosol)
   Genes: NZ_CP016211_1_3667514_3666414

11. Aminoacetone:oxygen oxidoreductase(deaminating)(flavin-containing), EC 1.4.3.4, 1.4.3.9
   H2O + O2 + Aminoacetone -> H2O2 + NH3 + 2-Oxopropanal  (cytosol)
   Genes: NZ_CP016211_1_7279936_7278818

12. 4-[(1R)-2-Amino-1-hydroxyethyl]-1,2-benzenediol:oxygen oxidoreductase(deaminating)(flavin-containing), EC 1.4.3.4, 1.4.3.9
   H2O + O2 + Arterenol -> H2O2 + NH3 + 3,4-Dihydroxymandelaldehyde  (cytosol)
   Genes: NZ_CP016211_1_7279936_7278818

13. 3,4-Dihydroxyphenylethyleneglycol:NAD+ oxidoreductase, EC 1.1.1.1
   NAD + 3,4-Dihydroxyphenylethyleneglycol <-> H+ + NADH + 3,4-Dihydroxymandelaldehyde  (cytosol)
   Genes: NZ_CP016211_1_3667514_3666414

14. Phenylethylalcohol:NAD+ oxidoreductase, EC 1.1.1.90
   NAD + 2-phenylethanol <-> H+ + NADH + alpha-Tolualdehyde  (cytosol)
   Genes: NZ_CP016211_1_3667514_3666414

15. Phenethylamine:oxygen oxidoreductase (deaminating), EC 1.4.3.4, 1.4.3.9
   H2O + O2 + Phenethylamine -> H2O2 + NH3 + alpha-Tolualdehyde  (cytosol)
   Genes: NZ_CP016211_1_7279936_7278818

16. 5-Hydroxytryptamine:oxygen oxidoreductase(deaminating)(flavin-containing), EC 1.4.3.4, 1.4.3.9
   H2O + O2 + Serotonin -> H2O2 + NH3 + 5-Hydroxyindoleacetaldehyde  (cytosol)
   Genes: NZ_CP016211_1_7279936_7278818

17. 4-[(1R)-1-Hydroxy-2-(methylamino)ethyl]-1,2-benzenediol:oxygen oxidoreductase(deaminating)(flavin-containing), EC 1.4.3.4, 1.4.3.9
   H2O + O2 + L-Adrenaline -> H2O2 + Methanamine + 3,4-Dihydroxymandelaldehyde  (cytosol)
   Genes: NZ_CP016211_1_7279936_7278818

18. N-Acetylputrescine:oxygen oxidoreductase(deaminating)(flavin-containing), EC 1.4.3.4, 1.4.3.9
   H2O + O2 + N-Acetylputrescine -> H2O2 + NH3 + N4-Acetylaminobutanal  (cytosol)
   Genes: NZ_CP016211_1_7279936_7278818

19. N-Methylhistamine:oxygen oxidoreductase (deaminating) (copper-containing), EC 1.4.3.4, 1.4.3.9
   H2O + O2 + 3-Methylhistamine -> H2O2 + NH3 + Methylimidazoleacetaldehyde  (cytosol)
   Genes: NZ_CP016211_1_7279936_7278818

20. rxn03282, EC 1.1.1.1
   NAD + 5beta-Cholestane-3alpha,7alpha,26-triol <-> H+ + NADH + 3alpha,7alpha-Dihydroxy-5beta-cholestan-26-al  (cytosol)
   Genes: NZ_CP016211_1_3667514_3666414

21. 3-Methoxytyramine:oxygen oxidoreductase (deaminating) (copper-containing), EC 1.4.3.4, 1.4.3.9
   H2O + O2 + 3-Methoxytyramine -> H2O2 + NH3 + 3-Methoxy-4-hydroxyphenylacetaldehyde  (cytosol)
   Genes: NZ_CP016211_1_7279936_7278818

22. L-Normetanephrine:oxygen oxidoreductase (deaminating) (copper-containing), EC 1.4.3.4, 1.4.3.9
   H2O + O2 + L-Normetanephrine -> H2O2 + NH3 + 3-Methoxy-4-hydroxyphenylglycolaldehyde  (cytosol)
   Genes: NZ_CP016211_1_7279936_7278818

23. L-Metanephrine:oxygen oxidoreductase (deaminating) (flavin-containing), EC 1.4.3.4, 1.4.3.9
   H2O + O2 + L-Metanephrine -> H2O2 + Methanamine + 3-Methoxy-4-hydroxyphenylglycolaldehyde  (cytosol)
   Genes: NZ_CP016211_1_7279936_7278818

24. 3-Hydroxykynurenamine:oxygen oxidoreductase(deaminating)(flavin-containing), EC 1.4.3.4, 1.4.3.9
   O2 + 3-Hydroxykynurenamine -> H2O2 + NH3 + Quinoline-4,8-diol  (cytosol)
   Genes: NZ_CP016211_1_7279936_7278818

25. 5-Hydroxykynurenamine:oxygen oxidoreductase(deaminating)(flavin-containing), EC 1.4.3.4, 1.4.3.9
   O2 + 5-Hydroxykynurenamine -> H2O2 + NH3 + Quinoline-4,6-diol  (cytosol)
   Genes: NZ_CP016211_1_7279936_7278818

26. 3-Methylbutanol:NAD(P) oxidoreductase, EC 1.1.1.1
   NAD + Isoamyl alcohol <-> H+ + NADH + 3-Methylbutanal  (cytosol)
   Genes: NZ_CP016211_1_3667514_3666414

27. 1-hydroxymethylnaphthalene:NAD+ oxidoreductase, EC 1.1.1.1
   NAD + 1-Naphthalenemethanol <-> H+ + NADH + 1-Naphthaldehyde  (cytosol)
   Genes: NZ_CP016211_1_3667514_3666414

28. (2-naphthyl)methanol:NAD+ oxidoreductase, EC 1.1.1.1
   NAD + (2-Naphthyl)methanol <-> H+ + NADH + 2-Naphthaldehyde  (cytosol)
   Genes: NZ_CP016211_1_3667514_3666414

29. Trichloroethanol:NAD+ oxidoreductase, EC 1.1.1.1
   H+ + NADH + Chloral hydrate -> H2O + NAD + Trichloroethanol  (cytosol)
   Genes: NZ_CP016211_1_3667514_3666414

30. alcophosphamide:NAD+ oxidoreductase, EC 1.1.1.1
   H+ + NADH + Aldophosphamide <-> NAD + Alcophosphamide  (cytosol)
   Genes: NZ_CP016211_1_3667514_3666414

31. 2-phenyl-1,3-propanediol monocarbamate:NAD+ oxidoreductase, EC 1.1.1.1
   NAD + 2-Phenyl-1,3-propanediol monocarbamate <-> H+ + NADH + 3-Carbamoyl-2-phenylpropionaldehyde  (cytosol)
   Genes: NZ_CP016211_1_3667514_3666414

32. 4-hydroxy-5-phenyltetrahydro-1,3-oxazin-2-one:NAD+ oxidoreductase, EC 1.1.1.1
   NAD + 4-Hydroxy-5-phenyltetrahydro-1,3-oxazin-2-one <-> H+ + NADH + 5-Phenyl-1,3-oxazinane-2,4-dione  (cytosol)
   Genes: NZ_CP016211_1_3667514_3666414

33. didemethylcitalopram:oxygen oxidoreductase(deaminating)(flavin-containing), EC 1.4.3.4, 1.4.3.9
   H2O + O2 + Didemethylcitalopram -> H2O2 + NH3 + Citalopram aldehyde  (cytosol)
   Genes: NZ_CP016211_1_7279936_7278818

34. Citalopram:oxygen oxidoreductase(deaminating)(flavin-containing), EC 1.4.3.4, 1.4.3.9
   H2O + O2 + Citalopram -> H2O2 + Citalopram aldehyde + (CH3)2NH  (cytosol)
   Genes: NZ_CP016211_1_7279936_7278818

35. Demethylcitalopram:oxygen oxidoreductase(deaminating)(flavin-containing), EC 1.4.3.4, 1.4.3.9
   H2O + O2 + Demethylcitalopram -> H2O2 + Methanamine + Citalopram aldehyde  (cytosol)
   Genes: NZ_CP016211_1_7279936_7278818

36. trans-3-Chloro-2-propene-1-ol:NAD+ oxidoreductase, EC 1.1.1.1
   NAD + trans-3-Chloro-2-propene-1-ol <-> H+ + NADH + 3-Chloroallyl aldehyde  (cytosol)
   Genes: NZ_CP016211_1_3667514_3666414

37. cis-3-Chloro-2-propene-1-ol:NAD+ oxidoreductase, EC 1.1.1.1
   NAD + cis-3-Chloro-2-propene-1-ol <-> H+ + NADH + cis-3-Chloroallyl aldehyde  (cytosol)
   Genes: NZ_CP016211_1_3667514_3666414

Genes: NZ_CP016211_1_11373422_11374807, NZ_CP016211_1_15368394_15369776, NZ_CP016211_1_3667514_3666414, NZ_CP016211_1_14617709_14618524, NZ_CP016211_1_7279936_7278818